# Protein biosynthesis > mRNA quality control > NMD Nonsense-Mediated Decay

Organism: Populus trichocarpa
Source: MapMan bin assignment (PLAZA 5.0)

Protein biosynthesis > mRNA quality control > NMD Nonsense-Mediated Decay > eRF1-eRF3 aberrant mRNA detection complex (5):
- LOC112323229 (uncharacterized LOC112323229)
- LOC7463221 (eukaryotic peptide chain release factor subunit 1-3)
- LOC7466289 (eukaryotic peptide chain release factor subunit 1-3)
- LOC7477758 (uncharacterized LOC7477758)
- LOC7491448 (eukaryotic peptide chain release factor subunit 1-3)

Protein biosynthesis > mRNA quality control > NMD Nonsense-Mediated Decay > SMG1C protein kinase complex (3):
- LOC18097858 (uncharacterized LOC18097858)
- LOC18104198 (uncharacterized LOC18104198)
- LOC7491173 (uncharacterized LOC7491173)

Protein biosynthesis > mRNA quality control > NMD Nonsense-Mediated Decay > effector protein (UPF1) (2):
LOC18094225 LOC18096919

Protein biosynthesis > mRNA quality control > NMD Nonsense-Mediated Decay > co-effector protein (UPF2) (2):
LOC7458633, LOC7469776

Protein biosynthesis > mRNA quality control > NMD Nonsense-Mediated Decay > co-effector protein (UPF3) (3):
LOC18098334, LOC18111147, LOC7475778

Protein biosynthesis > mRNA quality control > NMD Nonsense-Mediated Decay > effector protein (SMG7) (2):
- LOC7479669 (nonsense-mediated mRNA decay factor SMG7)
- LOC7480120 (nonsense-mediated mRNA decay factor SMG7)

Identifier: 17.3.2
Parent bin: Protein biosynthesis > mRNA quality control
Child terms with annotated genes: Protein biosynthesis > mRNA quality control > NMD Nonsense-Mediated Decay > eRF1-eRF3 aberrant mRNA detection complex (5); Protein biosynthesis > mRNA quality control > NMD Nonsense-Mediated Decay > SMG1C protein kinase complex (3); Protein biosynthesis > mRNA quality control > NMD Nonsense-Mediated Decay > effector protein (UPF1) (2); Protein biosynthesis > mRNA quality control > NMD Nonsense-Mediated Decay > co-effector protein (UPF2) (2); Protein biosynthesis > mRNA quality control > NMD Nonsense-Mediated Decay > co-effector protein (UPF3) (3); Protein biosynthesis > mRNA quality control > NMD Nonsense-Mediated Decay > effector protein (SMG7) (2)
